Pathway: Sulfoquinovose metabolism - Acuticoccus sp. I52.16.1
KEGG pathway acut00566
Organism: Acuticoccus sp. I52.16.1 (Prokaryotes > Bacteria > Alphaproteobacteria > Acuticoccus)
Derived from the reference map by orthology, which does not show that the pathway is active here.

## Reactions
- UDP-glucose => UDP-6-sulfoquinovose. UDP-glucose + Sulfite <=> UDP-6-sulfoquinovose + H2O (R05775, EC 3.13.1.1). Catalysed by UDP-sulfoquinovose synthase: MRB58_00540.
- (2R)-3-Sulfolactate <=> 3-Sulfopyruvate. (2R)-3-Sulfolactate + NAD+ <=> 3-Sulfopyruvate + NADH + H+ (R07136, EC 1.1.1.37). Catalysed by malate dehydrogenase: mdh (MRB58_16460).
